Protein ubiquitination in Fusarium odoratissimum

Class: Protein modification. Proteins placed by automatic annotation (unreviewed entries).

Other members. Genes: FOC4_g10014614 (N1R8Y0), FOC4_g10015385 (N1RAQ6), FOC4_g10007301 (N1RDG7), FOC4_g10011741 (N1RE92), FOC4_g10011142 (N1RHL1), FOC4_g10010376 (N1RHL8), FOC4_g10011458 (N1RIX3), FOC4_g10013612 (N1RM95), FOC4_g10008217 (N1RV15), FOC4_g10006754 (N1RVR3), FOC4_g10009174 (N1RZA3), FOC4_g10004413 (N1S5T4), FOC4_g10009369 (N1S8C1)
